MapMan bin: Phytohormone action > jasmonic acid > biosynthesis > oxophytodienoate reductase (OPR3)
Species: Aegilops tauschii
Database: MapMan bin assignment (PLAZA 5.0)
Identifier: 11.7.1.6
Parent bin: Phytohormone action > jasmonic acid > biosynthesis

Genes assigned to this bin (1):
- AET7Gv21000700
